A KEGG organism pathway
Organism: Pukyongia salina (Prokaryotes > Bacteria > Bacteroidota > Pukyongia)
Derived from the reference map by orthology, which does not show that the pathway is active here.
Only part of this genome's gene assignments is listed here.

[Reactions]
- 2-Oxo-3-hydroxy-4-phosphobutanoate <=> O-Phospho-4-hydroxy-L-threonine. O-Phospho-4-hydroxy-L-threonine + 2-Oxoglutarate <=> 2-Oxo-3-hydroxy-4-phosphobutanoate + L-Glutamate (R05085, EC 2.6.1.52). Catalysed by phosphoserine aminotransferase: C5O00_13305.
- 3-Amino-2-oxopropyl phosphate => Pyridoxine phosphate. 3-Amino-2-oxopropyl phosphate + 1-Deoxy-D-xylulose 5-phosphate <=> Pyridoxine phosphate + Orthophosphate + 2 H2O (R05838, EC 2.6.99.2). Catalysed by pyridoxine 5-phosphate synthase: C5O00_03340.
- O-Phospho-4-hydroxy-L-threonine => 4-Hydroxy-L-threonine. O-Phospho-4-hydroxy-L-threonine + H2O <=> 4-Hydroxy-L-threonine + Orthophosphate (R05086, EC 4.2.3.1). Catalysed by threonine synthase: C5O00_08310.

The pathway described above: Vitamin B6 metabolism - Pukyongia salina
KEGG pathway aue00750
Class: Metabolism > Metabolism of cofactors and vitamins
